Organism: Pleomorphomonas carboxyditropha. Proteins placed by automatic annotation (unreviewed entries).

Sub-pathway: UDP-N-acetyl-alpha-D-glucosamine from N-acetyl-alpha-D-glucosamine 1-phosphate
Step 1 of 1: UDP-N-acetylglucosamine diphosphorylase (EC 2.7.7.23); glucosamine-1-phosphate N-acetyltransferase (EC 2.3.1.157). Genes: glmU (CJ014_24120, A0A2G9WQ07)
  N-acetyl-alpha-D-glucosamine 1-phosphate + UTP + H(+) = UDP-N-acetyl-alpha-D-glucosamine + diphosphate [RHEA:13509]
  alpha-D-glucosamine 1-phosphate + acetyl-CoA = N-acetyl-alpha-D-glucosamine 1-phosphate + CoA + H(+) [RHEA:13725]

Pathway: UDP-N-acetyl-alpha-D-glucosamine biosynthesis (nucleotide-sugar biosynthesis) in Pleomorphomonas carboxyditropha.
